Propanoate metabolism - Microbulbifer thermotolerans
KEGG pathway mthd00640
Organism: Microbulbifer thermotolerans (Prokaryotes > Bacteria > other Gammaproteobacteria > Microbulbifer)
The steps and any description are KEGG's general ones. This genome's genes are matched to them by orthology.
Class: Metabolism > Carbohydrate metabolism

[Methylcitrate cycle (module M00982, complete in this genome)]
Step 1: Oxaloacetate + Propanoyl-CoA <=> 2-Methylcitrate. 2-Methylcitrate + CoA <=> Propanoyl-CoA + Oxaloacetate + H2O (R00931, EC 2.3.3.5). Catalysed by 2-methylcitrate synthase: A3224_08510.
Step 2: 2-Methylcitrate => 2-Methyl-trans-aconitate. 2-Methylcitrate <=> 2-Methyl-trans-aconitate + H2O (R11263, EC 4.2.1.117). Catalysed by 2-methylcitrate dehydratase (2-methyl-trans-aconitate forming): A3224_08505.
Step 3: 2-Methyl-trans-aconitate <=> (Z)-But-2-ene-1,2,3-tricarboxylate (R11264, EC 5.3.3.-). Catalysed by 2-methylaconitate isomerase: A3224_08500.
- Alternative to steps 2-3: 2-Methylcitrate => (Z)-But-2-ene-1,2,3-tricarboxylate. 2-Methylcitrate <=> (Z)-But-2-ene-1,2,3-tricarboxylate + H2O (R04424, EC 4.2.1.79). Catalysed by 2-methylcitrate dehydratase: prpD (A3224_08495).
Step 4: (Z)-But-2-ene-1,2,3-tricarboxylate <=> (2S,3R)-3-Hydroxybutane-1,2,3-tricarboxylate. (2S,3R)-3-Hydroxybutane-1,2,3-tricarboxylate <=> (Z)-But-2-ene-1,2,3-tricarboxylate + H2O (R04425, EC 4.2.1.99). Catalysed by aconitate hydratase 2 / 2-methylisocitrate dehydratase: A3224_08970.
Step 5: (2S,3R)-3-Hydroxybutane-1,2,3-tricarboxylate <=> Succinate. (2S,3R)-3-Hydroxybutane-1,2,3-tricarboxylate <=> Pyruvate + Succinate (R00409, EC 4.1.3.30). Catalysed by methylisocitrate lyase: prpB (A3224_08515).
Step 6: Succinate => Fumarate. Quinone + Succinate <=> Hydroquinone + Fumarate (R02164, EC 1.3.5.1). Catalysed by succinate dehydrogenase flavoprotein subunit: sdhA (A3224_05395); succinate dehydrogenase iron-sulfur subunit: sdhB (A3224_05400); succinate dehydrogenase cytochrome b subunit: A3224_05385; succinate dehydrogenase membrane anchor subunit: A3224_05390.
Step 7: Fumarate => (S)-Malate. (S)-Malate <=> Fumarate + H2O (R01082, EC 4.2.1.2). Catalysed by fumarate hydratase, class I: A3224_10705; fumarate hydratase, class II: aspA (A3224_09390).
Step 8: (S)-Malate => Oxaloacetate. (S)-Malate + NAD+ <=> Oxaloacetate + NADH + H+ (R00342, EC 1.1.1.37). Catalysed by malate dehydrogenase: A3224_07820.

[Further reactions]
- Propenoyl-CoA <=> 3-Hydroxypropionyl-CoA. 3-Hydroxypropionyl-CoA <=> Propenoyl-CoA + H2O (R03045, EC 4.2.1.17). Catalysed by 3-hydroxyacyl-CoA dehydrogenase / enoyl-CoA hydratase / 3-hydroxybutyryl-CoA epimerase / enoyl-CoA isomerase: fadB (A3224_09215).
- 3-Oxopropanoate => Acetyl-CoA. 3-Oxopropanoate + CoA + NAD+ <=> Acetyl-CoA + CO2 + NADH + H+ (R00705, EC 1.2.1.18, 1.2.1.27). Catalysed by malonate-semialdehyde dehydrogenase (acetylating) / methylmalonate-semialdehyde dehydrogenase: A3224_13805, A3224_09685.
- 3-Oxopropanoate => Acetyl-CoA. 3-Oxopropanoate + CoA + NADP+ <=> Acetyl-CoA + CO2 + NADPH + H+ (R00706, EC 1.2.1.18). Catalysed by malonate-semialdehyde dehydrogenase (acetylating) / methylmalonate-semialdehyde dehydrogenase: A3224_13805, A3224_09685.
- Propanoyl-CoA <=> Propionyladenylate. Propionyladenylate + CoA <=> AMP + Propanoyl-CoA (R00926, EC 6.2.1.1). Catalysed by acetyl-CoA synthetase: A3224_01480, A3224_04345.
- Propionyladenylate <=> Propanoate. ATP + Propanoate <=> Diphosphate + Propionyladenylate (R01354, EC 6.2.1.1). Catalysed by acetyl-CoA synthetase: A3224_01480, A3224_04345.
- Thiamin diphosphate + 2-Oxobutanoate => 2-(alpha-Hydroxypropyl)thiamine diphosphate. 2-Oxobutanoate + Thiamin diphosphate <=> 2-(alpha-Hydroxypropyl)thiamine diphosphate + CO2 (R10996, EC 1.2.4.4). Catalysed by 2-oxoisovalerate dehydrogenase E1 component subunit alpha: A3224_16185; 2-oxoisovalerate dehydrogenase E1 component subunit beta: A3224_16180.
- 2-(alpha-Hydroxypropyl)thiamine diphosphate + Enzyme N6-(lipoyl)lysine <=> Enzyme N6-(S-propyldihydrolipoyl)lysine + Thiamin diphosphate (R10997, EC 1.2.4.4). Catalysed by 2-oxoisovalerate dehydrogenase E1 component subunit alpha: A3224_16185; 2-oxoisovalerate dehydrogenase E1 component subunit beta: A3224_16180.
- Enzyme N6-(S-propyldihydrolipoyl)lysine => Enzyme N6-(dihydrolipoyl)lysine + Propanoyl-CoA. Propanoyl-CoA + Enzyme N6-(dihydrolipoyl)lysine <=> CoA + Enzyme N6-(S-propyldihydrolipoyl)lysine (R10998, EC 2.3.1.168). Catalysed by 2-oxoisovalerate dehydrogenase E2 component (dihydrolipoyl transacylase): A3224_16175.
- Enzyme N6-(dihydrolipoyl)lysine => Enzyme N6-(lipoyl)lysine. Enzyme N6-(dihydrolipoyl)lysine + NAD+ <=> Enzyme N6-(lipoyl)lysine + NADH + H+ (R07618, EC 1.8.1.4). Catalysed by dihydrolipoyl dehydrogenase: A3224_05420.
- Propenoyl-CoA => Propanoyl-CoA. Propanoyl-CoA + NADP+ <=> Propenoyl-CoA + NADPH + H+ (R00919, EC 1.3.1.-). Catalysed by acrylyl-CoA reductase (NADPH): A3224_09120.
- 3-Oxopropanoate <=> beta-Alanine. L-Alanine + 3-Oxopropanoate <=> Pyruvate + beta-Alanine (R00907, EC 2.6.1.18). Catalysed by beta-alanine--pyruvate transaminase: A3224_09680, A3224_14355.
- Acetyl-CoA => Malonyl-CoA. ATP + Acetyl-CoA + HCO3- <=> ADP + Orthophosphate + Malonyl-CoA (R00742, EC 6.4.1.2). Catalysed by acetyl-CoA carboxylase, biotin carboxylase subunit: A3224_02150; acetyl-CoA carboxylase carboxyl transferase subunit alpha: A3224_10615; acetyl-CoA carboxylase carboxyl transferase subunit beta: A3224_05710; acetyl-CoA carboxylase biotin carboxyl carrier protein: A3224_02155.
- (S)-Methylmalonate semialdehyde => Propanoyl-CoA. (S)-Methylmalonate semialdehyde + CoA + NAD+ <=> Propanoyl-CoA + CO2 + NADH + H+ (R00935, EC 1.2.1.27). Catalysed by malonate-semialdehyde dehydrogenase (acetylating) / methylmalonate-semialdehyde dehydrogenase: A3224_13805, A3224_09685.
- Succinate <=> Succinyl-CoA. ATP + Succinate + CoA <=> ADP + Orthophosphate + Succinyl-CoA (R00405, EC 6.2.1.5). Catalysed by succinyl-CoA synthetase alpha subunit: A3224_05430; succinyl-CoA synthetase beta subunit: sucC (A3224_05425).
- Glycerone phosphate => Methylglyoxal. Glycerone phosphate <=> Methylglyoxal + Orthophosphate (R01016, EC 4.2.3.3). Catalysed by methylglyoxal synthase: A3224_02965.

[Modules complete in this genome]
- Methylcitrate cycle (M00982)
